Organism: Aciduliprofundum boonei T469, genome GCF_000025665.1 (Thermoplasmatota); 18 of 33 orthologous groups of one pathway present.

- RplA, Ribosomal protein L1 (COG0081): ABOO_RS04330 (WP_008082433.1, 213 aa)
- RplB, Ribosomal protein L2 (COG0090): ABOO_RS07680 (WP_012997462.1, 234 aa)
- RplC, Ribosomal protein L3 (COG0087): ABOO_RS07695 (WP_012997464.1, 340 aa)
- RplD, Ribosomal protein L4 (COG0088): ABOO_RS07690 (WP_012997463.1, 254 aa)
- RplE, Ribosomal protein L5 (COG0094): ABOO_RS07630 (WP_012997452.1, 178 aa)
- RplF, Ribosomal protein L6P/L9E (COG0097): ABOO_RS07615 (WP_012997449.1, 178 aa)
- RplJ, Ribosomal protein L10 (COG0244): ABOO_RS04325 (WP_008082178.1, 334 aa)
- RplK, Ribosomal protein L11 (COG0080): ABOO_RS04335 (WP_008082280.1, 158 aa)
- RplM, Ribosomal protein L13 (COG0102): ABOO_RS07450 (WP_008084091.1, 138 aa)
- RplN, Ribosomal protein L14 (COG0093): ABOO_RS07645 (WP_048102996.1, 132 aa)
- RplO, Ribosomal protein L15 (COG0200): ABOO_RS07585 (WP_012997445.1, 141 aa)
- RplP, Ribosomal protein L16/L10AE (COG0197): ABOO_RS00360 (WP_008085415.1, 171 aa)
- RplR, Ribosomal protein L18 (COG0256): ABOO_RS07600 (WP_008083189.1, 165 aa)
- RplV, Ribosomal protein L22 (COG0091): ABOO_RS07670 (WP_012997460.1, 151 aa)
- RplW, Ribosomal protein L23 (COG0089): ABOO_RS07685 (WP_008085379.1, 87 aa)
- RplX, Ribosomal protein L24 (COG0198): ABOO_RS07640 (WP_081440618.1, 158 aa)
- RpmC, Ribosomal protein L29 (COG0255): ABOO_RS07660 (WP_012997458.1, 64 aa)
- RpmD, Ribosomal protein L30/L7E (COG1841): ABOO_RS07590 (WP_012997446.1, 158 aa)
Not found in this genome: RplI (COG0359), RplL (COG0222), RplQ (COG0203), RplS (COG0335), RplT (COG0292), RplU (COG0261), RplY (COG1825), RpmA (COG0211), RpmB (COG0227), RpmE (COG0254), RpmF (COG0333), RpmG (COG0267), RpmH (COG0230), RpmI (COG0291), RpmJ (COG0257)

Pathway or system: Ribosome 50S subunit.
